Organism: Rattus norvegicus (translated from human by orthology)

Regulation collected from pathway and interaction resources:
- Signalling regulators without a cited paper, each activates [this gene product]: Eif5b, Eif6 [Wang]
- A0A0G2JSI8 regulates transcription of [this gene product] [HTRIdb; PMID 20610535]
- Binding partners, no direction known: A0A8I5ZMQ8 [HINT, IntAct; PMID 24725430, 33961781, 35271311]; A0A8I6AAL9 [HINT, SPIKE; PMID 17353931, 33961781]; A6HJD2 [InnateDB, Lit-BM-17; PMID 11746496]; App [HINT, InnateDB; PMID 21244100, 21832049]; Ewsr1 [HPRD, SPIKE; PMID 16189514, 16713569]; Mageb1 [HINT, SPIKE; PMID 17353931, 33961781]; Mageb1l1 [HINT, SPIKE; PMID 17353931, 33961781]; Rpl19 [HINT, Wang; PMID 33961781, 35271311]; Rps16 [HINT, Wang; PMID 33961781, 35271311]

Target: Rpl31l15
Identifier: D4ABZ9